Organism: Medicago truncatula
Source: MapMan bin assignment (PLAZA 5.0)

Genes assigned to this bin (2):
- Medtr1g021950
- Medtr3g111630

MapMan bin: Protein homeostasis > proteolysis > metallopeptidase activities > M8-class metalloprotease (Leishmanolysin)
Identifier: 19.4.5.2
Parent bin: Protein homeostasis > proteolysis > metallopeptidase activities
